Folate biosynthesis - Moschus berezovskii (Chinese forest musk deer)
KEGG pathway mbez00790
Organism: Moschus berezovskii (Chinese forest musk deer) (Eukaryotes > Animals > Mammals > Artiodactyla)
Derived from the reference map by orthology, which does not show that the pathway is active here.
Class: Metabolism > Metabolism of cofactors and vitamins

[Tetrahydrobiopterin biosynthesis, GTP => BH4 (module M00842, complete in this genome)]
1) GTP => Formamidopyrimidine nucleoside triphosphate. GTP + H2O <=> Formamidopyrimidine nucleoside triphosphate (R00428, EC 3.5.4.16). Catalysed by GTP cyclohydrolase IA: GCH1 (129562744).
2) Formamidopyrimidine nucleoside triphosphate => 2,5-Diaminopyrimidine nucleoside triphosphate. Formamidopyrimidine nucleoside triphosphate + H2O <=> 2,5-Diaminopyrimidine nucleoside triphosphate + Formate (R05046, EC 3.5.4.16). Catalysed by GTP cyclohydrolase IA: GCH1.
3) 2,5-Diaminopyrimidine nucleoside triphosphate <=> 2,5-Diamino-6-(5'-triphosphoryl-3',4'-trihydroxy-2'-oxopentyl)-amino-4-oxopyrimidine (R05048, EC 3.5.4.16). Catalysed by GTP cyclohydrolase IA: GCH1.
4) 2,5-Diamino-6-(5'-triphosphoryl-3',4'-trihydroxy-2'-oxopentyl)-amino-4-oxopyrimidine => 7,8-Dihydroneopterin 3'-triphosphate. 7,8-Dihydroneopterin 3'-triphosphate + H2O <=> 2,5-Diamino-6-(5'-triphosphoryl-3',4'-trihydroxy-2'-oxopentyl)-amino-4-oxopyrimidine (R04639, EC 3.5.4.16). Catalysed by GTP cyclohydrolase IA: GCH1.
5) 7,8-Dihydroneopterin 3'-triphosphate => 6-Pyruvoyltetrahydropterin. 7,8-Dihydroneopterin 3'-triphosphate <=> 6-Pyruvoyltetrahydropterin + Triphosphate (R04286, EC 4.2.3.12). Catalysed by 6-pyruvoyltetrahydropterin/6-carboxytetrahydropterin synthase: PTS (129554336), 129564214.
6) 6-Pyruvoyltetrahydropterin => Tetrahydrobiopterin. Tetrahydrobiopterin + 2 NADP+ <=> 6-Pyruvoyltetrahydropterin + 2 NADPH + 2 H+ (R08208, EC 1.1.1.153). Catalysed by sepiapterin reductase: SPR (129539777).

[Molybdenum cofactor biosynthesis, GTP => molybdenum cofactor (module M00880, complete in this genome)]
1) GTP => (8S)-3',8-Cyclo-7,8-dihydroguanosine 5'-triphosphate. GTP + S-Adenosyl-L-methionine + Reduced acceptor <=> (8S)-3',8-Cyclo-7,8-dihydroguanosine 5'-triphosphate + 5'-Deoxyadenosine + L-Methionine + Acceptor (R09394, EC 4.1.99.22). Catalysed by GTP 3',8-cyclase / cyclic pyranopterin monophosphate synthase: MOCS1 (129543056).
2) (8S)-3',8-Cyclo-7,8-dihydroguanosine 5'-triphosphate => Precursor Z. (8S)-3',8-Cyclo-7,8-dihydroguanosine 5'-triphosphate + H2O <=> Precursor Z + Diphosphate (R11372, EC 4.6.1.17). Catalysed by GTP 3',8-cyclase / cyclic pyranopterin monophosphate synthase: MOCS1.
3) Precursor Z => Molybdopterin. Precursor Z + 2 Thiocarboxy-[sulfur-carrier protein] <=> Molybdopterin + 2 Sulfur-carrier protein (R09395, EC 2.8.1.12). Catalysed by molybdopterin synthase catalytic subunit: MOCS2 (129553268).
4) Molybdopterin => Adenylated molybdopterin. ATP + Molybdopterin <=> Diphosphate + Adenylated molybdopterin (R09726, EC 2.7.7.75). Catalysed by gephyrin: GPHN (129562719).
5) Adenylated molybdopterin => Molybdoenzyme molybdenum cofactor. Adenylated molybdopterin + Molybdate <=> Molybdoenzyme molybdenum cofactor + AMP + H2O (R09735, EC 2.10.1.1). Catalysed by gephyrin: GPHN.

[Tetrahydrofolate biosynthesis, GTP => THF (module M00126, partly present)]
1) GTP => Formamidopyrimidine nucleoside triphosphate. Reaction R00428 (GCH1), as in step 1 of module M00842.
2) Formamidopyrimidine nucleoside triphosphate => 2,5-Diaminopyrimidine nucleoside triphosphate. Reaction R05046 (GCH1), as in step 2 of module M00842.
3) 2,5-Diaminopyrimidine nucleoside triphosphate => 2,5-Diamino-6-(5'-triphosphoryl-3',4'-trihydroxy-2'-oxopentyl)-amino-4-oxopyrimidine. Reaction R05048 (GCH1), as in step 3 of module M00842.
4) 2,5-Diamino-6-(5'-triphosphoryl-3',4'-trihydroxy-2'-oxopentyl)-amino-4-oxopyrimidine => 7,8-Dihydroneopterin 3'-triphosphate. Reaction R04639 (GCH1), as in step 4 of module M00842.
5) 7,8-Dihydroneopterin 3'-triphosphate => Dihydroneopterin phosphate. Reaction R04638. No gene is listed for this step.
6) Dihydroneopterin phosphate => 7,8-Dihydroneopterin. Reaction R04621. No gene is listed for this step.
- Alternative to steps 5-6: 7,8-Dihydroneopterin 3'-triphosphate => 7,8-Dihydroneopterin. 7,8-Dihydroneopterin 3'-triphosphate + 3 H2O <=> 7,8-Dihydroneopterin + 3 Orthophosphate (R04620, EC 3.1.3.1). Catalysed by alkaline phosphatase: ALPL (129537866), 129537907, 129537922, 129537923, 129537931, 129537950.
7) 7,8-Dihydroneopterin => 6-(Hydroxymethyl)-7,8-dihydropterin. Reaction R03504. No gene is listed for this step.
8) 6-(Hydroxymethyl)-7,8-dihydropterin => 6-Hydroxymethyl-7,8-dihydropterin diphosphate. Reaction R03503. No gene is listed for this step.
9) From the product of step 7: 6-(Hydroxymethyl)-7,8-dihydropterin => Dihydropteroate. Reaction R03066. No gene is listed for this step.
10) From the product of step 8: 6-Hydroxymethyl-7,8-dihydropterin diphosphate => Dihydropteroate. Reaction R03067. No gene is listed for this step.
11) Dihydropteroate => Dihydrofolate. ATP + Dihydropteroate + L-Glutamate <=> ADP + Orthophosphate + Dihydrofolate (R02237, EC 6.3.2.17). Catalysed by folylpolyglutamate synthase: FPGS (129539137).
12) Dihydrofolate <=> Tetrahydrofolate. Tetrahydrofolate + NAD+ <=> Dihydrofolate + NADH + H+ (R00936, EC 1.5.1.3). Catalysed by dihydrofolate reductase: DHFR (129558294). Alternatively: Tetrahydrofolate + NADP+ <=> Dihydrofolate + NADPH + H+ (R00939, EC 1.5.1.3). Catalysed by dihydrofolate reductase: DHFR.

[Further reactions]
- 7,8-Dihydroneopterin 3'-triphosphate => 6-Carboxy-5,6,7,8-tetrahydropterin. 7,8-Dihydroneopterin 3'-triphosphate + H2O <=> 6-Carboxy-5,6,7,8-tetrahydropterin + Acetaldehyde + Triphosphate (R09959, EC 4.1.2.50). Catalysed by 6-pyruvoyltetrahydropterin/6-carboxytetrahydropterin synthase: PTS, 129564214.
- Dihydrofolate <=> Folate. Dihydrofolate + NAD+ <=> Folate + NADH + H+ (R02235, EC 1.5.1.3). Catalysed by dihydrofolate reductase: DHFR.
- Folate => Tetrahydrofolate. Tetrahydrofolate + 2 NAD+ <=> Folate + 2 NADH + 2 H+ (R00937, EC 1.5.1.3). Catalysed by dihydrofolate reductase: DHFR.
- Tetrahydrofolate <=> THF-L-glutamate. ATP + Tetrahydrofolate + L-Glutamate <=> ADP + Orthophosphate + THF-L-glutamate (R00942, EC 6.3.2.17). Catalysed by folylpolyglutamate synthase: FPGS.
- Folate => Tetrahydrofolate. Tetrahydrofolate + 2 NADP+ <=> Folate + 2 NADPH + 2 H+ (R00940, EC 1.5.1.3). Catalysed by dihydrofolate reductase: DHFR.
- Dihydrofolate <=> Folate. Dihydrofolate + NADP+ <=> Folate + NADPH + H+ (R02236, EC 1.5.1.3). Catalysed by dihydrofolate reductase: DHFR.
- 6-Pyruvoyltetrahydropterin => 6-Lactoyl-5,6,7,8-tetrahydropterin. 6-Lactoyl-5,6,7,8-tetrahydropterin + NADP+ <=> 6-Pyruvoyltetrahydropterin + NADPH + H+ (R04285, EC 1.1.1.184, 1.1.1.21). Catalysed by aldehyde reductase: 129552114, AKR1B1 (129552665), 129559930; carbonyl reductase 1: 129549057, 129552260, 129552383, 129552388, 129552395, 129552403.
- 6-Lactoyl-5,6,7,8-tetrahydropterin => Tetrahydrobiopterin. Tetrahydrobiopterin + NADP+ <=> 6-Lactoyl-5,6,7,8-tetrahydropterin + NADPH + H+ (R01813, EC 1.1.1.153). Catalysed by sepiapterin reductase: SPR.
- Tetrahydrobiopterin => 4a-Hydroxytetrahydrobiopterin. L-Phenylalanine + Tetrahydrobiopterin + Oxygen <=> L-Tyrosine + 4a-Hydroxytetrahydrobiopterin (R07211, EC 1.14.16.1). Catalysed by phenylalanine-4-hydroxylase: PAH (129537058).
- 4a-Hydroxytetrahydrobiopterin => Dihydrobiopterin. 4a-Hydroxytetrahydrobiopterin <=> Dihydrobiopterin + H2O (R04734, EC 4.2.1.96). Catalysed by 4a-hydroxytetrahydrobiopterin dehydratase: PCBD1 (129555078), PCBD2 (129558224).
- Tetrahydrobiopterin => 4a-Hydroxytetrahydrobiopterin. L-Tyrosine + Tetrahydrobiopterin + Oxygen <=> 3,4-Dihydroxy-L-phenylalanine + 4a-Hydroxytetrahydrobiopterin (R07212, EC 1.14.16.2). Catalysed by tyrosine 3-monooxygenase: TH (129548408).
- Tetrahydrobiopterin => 4a-Hydroxytetrahydrobiopterin. L-Tryptophan + Tetrahydrobiopterin + Oxygen <=> 5-Hydroxy-L-tryptophan + 4a-Hydroxytetrahydrobiopterin (R07213, EC 1.14.16.4). Catalysed by tryptophan 5-monooxygenase: TPH2 (129536337), TPH1 (129554463).
- 7,8-Dihydrobiopterin => Tetrahydrobiopterin. Tetrahydrobiopterin + NADP+ <=> 7,8-Dihydrobiopterin + NADPH + H+ (R11765, EC 1.5.1.3). Catalysed by dihydrofolate reductase: DHFR.
- Sepiapterin => 7,8-Dihydrobiopterin. 7,8-Dihydrobiopterin + NADP+ <=> Sepiapterin + NADPH + H+ (R02975, EC 1.1.1.153, 1.1.1.184). Catalysed by sepiapterin reductase: SPR; carbonyl reductase 1: 129549057, 129552260, 129552383, 129552388, 129552395, 129552403.
- 6-Pyruvoyltetrahydropterin => 6-(1'-Hydroxy-2'-oxopropyl)-tetrahydropterin. 6-(1'-Hydroxy-2'-oxopropyl)-tetrahydropterin + NADP+ <=> 6-Pyruvoyltetrahydropterin + NADPH + H+ (R11763, EC 1.1.1.153, 1.1.1.213). Catalysed by sepiapterin reductase: SPR; aldo-keto reductase family 1 member C3: 129547517, 129555459, 129559457, 129559483, 129559564, 129559569, 129559578, 129559602, 129559618, 129559630, 129559646.
- 6-(1'-Hydroxy-2'-oxopropyl)-tetrahydropterin => Tetrahydrobiopterin. Tetrahydrobiopterin + NADP+ <=> 6-(1'-Hydroxy-2'-oxopropyl)-tetrahydropterin + NADPH + H+ (R11764, EC 1.1.1.21). Catalysed by aldehyde reductase: 129552114, AKR1B1, 129559930.
- Molybdoenzyme molybdenum cofactor => Thio-molybdenum cofactor. Molybdoenzyme molybdenum cofactor + L-Cysteine + Reduced acceptor + H+ <=> Thio-molybdenum cofactor + L-Alanine + H2O + Acceptor (R11583, EC 2.8.1.9). Catalysed by molybdenum cofactor sulfurtransferase: MOCOS (129549685).
- THF-polyglutamate <=> THF-polyglutamate. ATP + THF-polyglutamate(n) + L-Glutamate <=> ADP + Orthophosphate + THF-polyglutamate(n+1) (R04241, EC 6.3.2.17). Catalysed by folylpolyglutamate synthase: FPGS.
- THF-polyglutamate => Tetrahydrofolate. THF-polyglutamate + (n-1) H2O <=> Tetrahydrofolate + (n-1) L-Glutamate (R04242, EC 3.4.19.9). Catalysed by gamma-glutamyl hydrolase: GGH (129559876).

[Modules complete in this genome]
- Tetrahydrobiopterin biosynthesis, GTP => BH4 (M00842)
- Molybdenum cofactor biosynthesis, GTP => molybdenum cofactor (M00880)
